Organism: Durio zibethinus
Source: MapMan bin assignment (PLAZA 5.0)

Genes assigned to this bin (4):
Duzib211G0372, Duzib093G0594, Duzib116G0829, Duzib041G0209

MapMan bin: Lipid metabolism > lipid trafficking > endoplasmic reticulum-plastid lipid transfer > long-chain acyl-CoA synthetase (LACS9)
Identifier: 5.8.2.5
Parent bin: Lipid metabolism > lipid trafficking > endoplasmic reticulum-plastid lipid transfer
